Gluconeogenesis in Paraeggerthella hongkongensis

Class: Carbohydrate biosynthesis. Proteins placed by automatic annotation (unreviewed entries).

Member: triose-phosphate isomerase (EC 5.3.1.1). Genes: tpiA (DMP08_03270, A0A3N0BJR7)
  D-glyceraldehyde 3-phosphate = dihydroxyacetone phosphate [RHEA:18585]
